Folate metabolism in Clostridioides difficile ERR2221225
Subsystem of AGORA2 Clostridioides difficile ERR2221225, a genome-scale metabolic model of Clostridioides difficile ERR2221225, version 2.01. It holds 23 reactions and 14 genes.

reaction | equation | compartment | EC | gene rule | PMID
ADCS: 4-amino-4-deoxychorismate synthase | chorismate + L-glutamine => 4-amino-4-deoxychorismate + L-glutamate | cytosol | 2.6.1.85 | ERR2221225.contigs.RAST.CDS.3606 or ERR2221225.contigs.RAST.CDS.3605 | -
ADCL: 4-aminobenzoate synthase | 4-amino-4-deoxychorismate => 4-Aminobenzoate + H+ + Pyruvate | cytosol | 4.1.3.38 | ERR2221225.contigs.RAST.CDS.3604 | -
DHPS: dihydropteroate synthase | 2-Amino-4-hydroxy-6-hydroxymethyl-7,8-dihydropteridine + 4-Aminobenzoate => Dihydropteroate + H2O | cytosol | 2.5.1.15 | ERR2221225.contigs.RAST.CDS.3601 | -
DHFS: dihydrofolate synthase | ATP + Dihydropteroate + L-glutamate => ADP + 7,8-Dihydrofolate + H+ + phosphate | cytosol | 6.3.2.12 | ERR2221225.contigs.RAST.CDS.2304 and ERR2221225.contigs.RAST.CDS.2304 | -
DHFOR2: dihydrofolate reductase | 7,8-Dihydrofolate + NADP+ <=> Folate + NADPH | cytosol | 1.5.1.3 | ERR2221225.contigs.RAST.CDS.649 | -
DHFR: Dihydrofolate Reductase | 7,8-Dihydrofolate + H+ + NADPH <=> NADP+ + 5,6,7,8-Tetrahydrofolate | cytosol | 1.5.1.3 | ERR2221225.contigs.RAST.CDS.649 | -
FPGS_tm: TetrahydrofolateL-glutamate gamma-ligase (ADP-forming) | ATP + L-glutamate + 5,6,7,8-Tetrahydrofolate => ADP + H+ + phosphate + Tetrahydrofolyl-[Glu](2) | cytosol | 6.3.2.17 | ERR2221225.contigs.RAST.CDS.2304 and ERR2221225.contigs.RAST.CDS.2304 | -
FTHFL: Formate-Tetrahydrofolate Ligase | ATP + Formate + 5,6,7,8-Tetrahydrofolate => 10-Formyltetrahydrofolate + ADP + phosphate | cytosol | 6.3.2.17 | ERR2221225.contigs.RAST.CDS.1575 | -
FPGS7: Folylpolyglutamate Synthetase (10Fthf) | 10-Formyltetrahydrofolate + ATP + 4 L-glutamate => 10-formyltetrahydrofolate-[Glu](5) + ADP + 3 H2O + H+ + phosphate | cytosol | 6.3.2.17 | ERR2221225.contigs.RAST.CDS.2304 and ERR2221225.contigs.RAST.CDS.2304 | -
MTHFC: Methenyltetrahydrofolate Cyclohydrolase | H2O + 5,10-Methenyltetrahydrofolate <=> 10-Formyltetrahydrofolate + H+ | cytosol | 3.5.4.9 | ERR2221225.contigs.RAST.CDS.1575 or (ERR2221225.contigs.RAST.CDS.1573 and ERR2221225.contigs.RAST.CDS.1573) | -
FOLD3: dihydropteroate synthase | 2-Amino-4-hydroxy-6-hydroxymethyl-7,8-dihydropteridine diphosphate + 4-Aminobenzoate => Dihydropteroate + Diphosphate | cytosol | 2.5.1.15 | ERR2221225.contigs.RAST.CDS.3601 | -
AKP1: alkaline phosphatase (Dihydroneopterin) | 7,8-dihydroneopterin 3-triphosphate(4-) + 3 H2O => Dihydroneopterin + 2 H+ + 3 phosphate | cytosol | 3.1.3.1 | - | -
DHNPA: dihydroneopterin aldolase | Dihydroneopterin => 2-Amino-4-hydroxy-6-hydroxymethyl-7,8-dihydropteridine + glycolaldehyde | cytosol | 4.1.2.25 | ERR2221225.contigs.RAST.CDS.3600 | -
HPPK: 2-amino-4-hydroxy-6-hydroxymethyldihydropteridine diphosphokinase | 2-Amino-4-hydroxy-6-hydroxymethyl-7,8-dihydropteridine + ATP => 2-Amino-4-hydroxy-6-hydroxymethyl-7,8-dihydropteridine diphosphate + AMP + H+ | cytosol | 2.7.6.3 | ERR2221225.contigs.RAST.CDS.3599 | -
DAPMDH: Meso-diaminopimelate D-dehydrogenase | meso-2,6-Diaminoheptanedioate + H2O + NADP+ <=> H+ + L-2-Amino-6-oxopimelate + NADPH + Ammonium | cytosol | 1.4.1.16 | - | -
FORTHFC: Formiminotetrahydrofolate Cyclodeaminase (Ec 4.3.1.4) | 5-Formiminotetrahydrofolate + 2 H+ <=> 5,10-Methenyltetrahydrofolate + Ammonium | cytosol | 3.2.1.18 | ERR2221225.contigs.RAST.CDS.1574 | -
MTHFD: Methylenetetrahydrofolate Dehydrogenase (NADP) | 5,10-Methylenetetrahydrofolate + NADP+ <=> 5,10-Methenyltetrahydrofolate + NADPH | cytosol | 1.5.1.5 | ERR2221225.contigs.RAST.CDS.1573 and ERR2221225.contigs.RAST.CDS.1573 | -
FTHFCL: 5-Formethyltetrahydrofolate Cyclo-Ligase | 5-formyltetrahydrofolate(2-) + ATP => ADP + 5,10-Methenyltetrahydrofolate + phosphate | cytosol | 6.3.3.2 | ERR2221225.contigs.RAST.CDS.939 | -
METFR: methylenetetrahydrofolate reductase NADPH2 | 5-Methyltetrahydrofolate + NADP+ <=> 2 H+ + 5,10-Methylenetetrahydrofolate + NADPH | cytosol | 1.5.1.20 | ERR2221225.contigs.RAST.CDS.1571 | -
r0120: GTP 7, 8-8, 9-Dihydrolase | GTP + H2O => Formamidopyrimidine nucleoside triphosphate | cytosol | 3.5.4.16 | ERR2221225.contigs.RAST.CDS.3602 | -
r0775: Formamidopyrimidine Nucleoside Triphosphate 7, 8-8, 9-Dihydrolase | Formamidopyrimidine nucleoside triphosphate + H2O => 2,5-Diaminopyrimidine nucleoside triphosphate + Formate + H+ | cytosol | 3.5.4.16 | ERR2221225.contigs.RAST.CDS.3602 | -
r0777: GTP 7, 8-8, 9-Dihydrolase | 2,5-Diaminopyrimidine nucleoside triphosphate => 2,5-Diamino-6-(5-triphosphoryl-3,4-trihydroxy-2-oxopentyl)- amino-4-oxopyrimidine | cytosol | 3.5.4.16 | ERR2221225.contigs.RAST.CDS.3602 | -
r0708: 2-Amino-4-Hydroxy-6- (Erythro-1, 2, 3-Trihydroxypropyl) Dihydropteridine Triphosphate 7, 8-8, 9-Dihydrolase | 7,8-dihydroneopterin 3-triphosphate(4-) + H2O => 2,5-Diamino-6-(5-triphosphoryl-3,4-trihydroxy-2-oxopentyl)- amino-4-oxopyrimidine | cytosol | 3.5.4.16 | ERR2221225.contigs.RAST.CDS.3602 | -

Genes: ERR2221225.contigs.RAST.CDS.3604, ERR2221225.contigs.RAST.CDS.3606, ERR2221225.contigs.RAST.CDS.3605, ERR2221225.contigs.RAST.CDS.649, ERR2221225.contigs.RAST.CDS.2304, ERR2221225.contigs.RAST.CDS.3600, ERR2221225.contigs.RAST.CDS.3601, ERR2221225.contigs.RAST.CDS.1574, ERR2221225.contigs.RAST.CDS.939, ERR2221225.contigs.RAST.CDS.1575, ERR2221225.contigs.RAST.CDS.3599, ERR2221225.contigs.RAST.CDS.1571, ERR2221225.contigs.RAST.CDS.1573, ERR2221225.contigs.RAST.CDS.3602